Carbon fixation pathways in prokaryotes - Hyperoodon ampullatus (northern bottlenose whale)
KEGG pathway hamp00720
Organism: Hyperoodon ampullatus (northern bottlenose whale)
Projected from a reference pathway through KEGG orthologs, so not all of it need apply to this organism.
Only part of this genome's gene assignments is listed here.
Class: Metabolism > Energy metabolism

## Reactions
- (R)-Methylmalonyl-CoA <=> Succinyl-CoA (R00833, EC 5.4.99.2). Catalysed by methylmalonyl-CoA mutase: MMUT (307059697).
- Fumarate <=> (S)-Malate. (S)-Malate <=> Fumarate + H2O (R01082, EC 4.2.1.2). Catalysed by fumarate hydratase, class II: FH (307069531).
- Pyruvate => Oxaloacetate. ATP + Pyruvate + HCO3- <=> ADP + Orthophosphate + Oxaloacetate (R00344, EC 6.4.1.1). Catalysed by pyruvate carboxylase: PC (307055898).
- Isocitrate => cis-Aconitate. Isocitrate <=> cis-Aconitate + H2O (R01900, EC 4.2.1.3). Catalysed by aconitate hydratase: ACO1 (307054125), ACO2 (307060980).
- cis-Aconitate => Citrate. Citrate <=> cis-Aconitate + H2O (R01325, EC 4.2.1.3). Catalysed by aconitate hydratase: ACO1, ACO2.
- Citrate => Acetyl-CoA. ATP + Citrate + CoA <=> ADP + Orthophosphate + Acetyl-CoA + Oxaloacetate (R00352, EC 2.3.3.8). Catalysed by ATP citrate (pro-S)-lyase: ACLY (307068494).
- Acetate => Acetyl-CoA. ATP + Acetate + CoA <=> AMP + Diphosphate + Acetyl-CoA (R00235, EC 6.2.1.1). Catalysed by acetyl-CoA synthetase: ACSS1 (307062847), ACSS2 (307063788).
